Organism: Aegilops tauschii
Source: MapMan bin assignment (PLAZA 5.0)

Genes assigned to this bin (2):
- AET1Gv20441200
- AET4Gv20775900

MapMan bin: RNA processing > pre-mRNA splicing > U2-type-intron-specific major spliceosome > U5 small nuclear ribonucleoprotein particle (snRNP) > protein factor (PRPF6/PRP1/STA1)
Identifier: 16.2.1.4.5
Parent bin: RNA processing > pre-mRNA splicing > U2-type-intron-specific major spliceosome > U5 small nuclear ribonucleoprotein particle (snRNP)
